EMBL GEMs Sphingobacterium thalpophilum DSM 11723: Transport, extracellular
Organism: Sphingobacterium thalpophilum DSM 11723
43 reactions and 31 genes.
The model file names no subsystems; reactions are grouped by the subsystem or pathway that their identifiers have in BiGG, VMH, KEGG or MetaCyc, so a group may be only a fragment of its pathway.

- Acetaldehyde [extracellular space] <=> Acetaldehyde [cytosol]. Acetaldehyde reversible transport, spontaneous (no gene).
- N-Acetylneuraminate [extracellular space] + H+ [extracellular space] => N-Acetylneuraminate [cytosol] + H+ [cytosol]. N-acetylneuraminate proton symport, encoded by FGL37_RS19705 [WP_028069518_1].
- 2-Oxoglutarate [extracellular space] + H+ [extracellular space] <=> 2-Oxoglutarate [cytosol] + H+ [cytosol]. 2 oxoglutarate reversible transport via symport, encoded by WP_081817954.1.
- L-Alanine [extracellular space] + H+ [extracellular space] <=> L-Alanine [cytosol] + H+ [cytosol]. L alanine reversible transport via proton symport, encoded by FGL37_RS18865 [WP_051607098_1].
- D Arabinose [extracellular space] <=> D Arabinose [cytosol]. D arabinose reversible transport, no gene assigned.
- L-Arginine [extracellular space] + H+ [extracellular space] => L-Arginine [cytosol] + H+ [cytosol]. L arganine reversible transport via proton symport, encoded by FGL37_RS12440 [WP_028072404_1].
- L-Aspartate [extracellular space] + 2 H+ [extracellular space] => L-Aspartate [cytosol] + 2 H+ [cytosol]. Aspartate transport via proton symport (2 H), encoded by dctA [WP_028070042_1].
- Benzoate [extracellular space] <=> Benzoate [cytosol]. Benzoate transport (diffusion), spontaneous (no gene).
- Choline [extracellular space] + H+ [extracellular space] <=> Choline [cytosol] + H+ [cytosol]. Choline transport via proton symport, encoded by WP_028070861.1.
- CO2 [extracellular space] <=> CO2 [cytosol]. CO2 transporter via diffusion, spontaneous (no gene).
- Deoxyadenosine [extracellular space] + H+ [extracellular space] => Deoxyadenosine [cytosol] + H+ [cytosol]. Deoxyadenosine transport in via proton symport, encoded by FGL37_RS13025 [WP_028072296_1].
- Deoxycytidine [extracellular space] + H+ [extracellular space] => Deoxycytidine [cytosol] + H+ [cytosol]. Deoxycytidine transport in via proton symport, encoded by FGL37_RS13025 [WP_028072296_1].
- Deoxyguanosine [extracellular space] + H+ [extracellular space] => Deoxyguanosine [cytosol] + H+ [cytosol]. Deoxyguanosine transport in via proton symport, encoded by FGL37_RS13025 [WP_028072296_1].
- Deoxyinosine [extracellular space] + H+ [extracellular space] => Deoxyinosine [cytosol] + H+ [cytosol]. Deoxyinosine transport in via proton symport, encoded by FGL37_RS13025 [WP_028072296_1].
- Deoxyuridine [extracellular space] + H+ [extracellular space] => Deoxyuridine [cytosol] + H+ [cytosol]. Deoxyuridine transport in via proton symport, encoded by FGL37_RS13025 [WP_028072296_1].
- Ethanolamine [extracellular space] <=> Ethanolamine [cytosol]. Ethanolamine transport via diffusion  extracellular, no gene assigned.
- L-Fucose [extracellular space] + H+ [extracellular space] <=> L-Fucose [cytosol] + H+ [cytosol]. L-fucose transport via proton symport, encoded by fucP [WP_028070002_1].
- Fumarate [extracellular space] + 2 H+ [extracellular space] => Fumarate [cytosol] + 2 H+ [cytosol]. Fumarate transport via proton symport (2 H), encoded by dctA [WP_028070042_1].
- D-Glucose [extracellular space] + H+ [extracellular space] => D-Glucose [cytosol] + H+ [cytosol]. D-glucose transport in via proton symport, encoded by fucP [WP_028071976_1].
- D-Glyceraldehyde [extracellular space] <=> D-Glyceraldehyde [cytosol]. Glyceraldehyde facilitated diffusion, encoded by FGL37_RS15370 [WP_028069139_1].
- Glycerol [cytosol] <=> Glycerol [extracellular space]. Glycerol transport via channel, encoded by FGL37_RS15370 [WP_028069139_1].
- Guanosine [extracellular space] + H+ [extracellular space] => Guanosine [cytosol] + H+ [cytosol]. Guanosine transport in via proton symport, encoded by FGL37_RS13025 [WP_028072296_1].
- H2O [extracellular space] <=> H2O [cytosol]. H2O transport via diffusion, encoded by FGL37_RS19840 [WP_028069537_1] (can also be spontaneous).
- Hydrogen sulfide [extracellular space] <=> Hydrogen sulfide [cytosol]. H2St, spontaneous (no gene).
- H+ [extracellular space] + L-Idonate [extracellular space] <=> H+ [cytosol] + L-Idonate [cytosol]. L-idonate transport via proton symport, reversible (EC 3.6.3), encoded by FGL37_RS05240 [WP_028070691_1].
- H+ [extracellular space] + Potassium [extracellular space] => H+ [cytosol] + Potassium [cytosol]. Potassium reversible transport  via proton symport, encoded by FGL37_RS18875 [WP_028070864_1] or FGL37_RS13210 [WP_028072263_1] or (FGL37_RS18875 [WP_028070864_1] and FGL37_RS18870 [WP_028070865_1]).
- H+ [extracellular space] + Lactose [extracellular space] <=> H+ [cytosol] + Lactose [cytosol]. Lactose transport via proton symport, no gene assigned.
- 2 H+ [extracellular space] + L-Malate [extracellular space] => 2 H+ [cytosol] + L-Malate [cytosol]. Malate transport via proton symport (2 H), encoded by dctA [WP_028070042_1].
- Sodium [cytosol] + H+ [extracellular space] => H+ [cytosol] + Sodium [extracellular space]. Sodium proton antiporter  HNA is 11, encoded by FGL37_RS20290 [WP_028069616_1] or mnhG [WP_028072042_1] or FGL37_RS10545 [WP_028072043_1] or FGL37_RS10550 [WP_028072044_1] or FGL37_RS10555 [WP_028072045_1] or FGL37_RS10560 [WP_028072046_1] or FGL37_RS10565 [WP_028072047_1] or FGL37_RS10570 [WP_028072048_1] or FGL37_RS10730 [WP_028072078_1] or FGL37_RS01690 [WP_081817872_1].
- Ammonium [extracellular space] <=> Ammonium [cytosol]. Ammonia reversible transport, encoded by FGL37_RS19540 [WP_028069487_1] (can also be spontaneous).
- NMN [extracellular space] => NMN [cytosol]. NMN permease, encoded by pnuC [WP_028072422_1].
- Nitric oxide [extracellular space] <=> Nitric oxide [cytosol]. NO transport (diffusion), no gene assigned.
- O2 [extracellular space] <=> O2 [cytosol]. O2 transport  diffusion, spontaneous (no gene).
- H+ [extracellular space] + Phosphate [extracellular space] <=> H+ [cytosol] + Phosphate [cytosol]. Phosphate reversible transport via symport, encoded by FGL37_RS08010 [WP_028070941_1].
- Sodium [extracellular space] + L-Proline [extracellular space] => Sodium [cytosol] + L-Proline [cytosol]. Na+/Proline-L symporter, encoded by FGL37_RS17315 [WP_028068824_1].
- Ornithine [cytosol] + Putrescine [extracellular space] <=> Putrescine [cytosol] + Ornithine [extracellular space]. Putrescine/ornithine antiporter, encoded by FGL37_RS01510 [WP_081817874_1].
- Pyridoxine [extracellular space] <=> Pyridoxine [cytosol]. Pyridoxine transport via diffusion, no gene assigned.
- Spermidine [cytosol] + H+ [extracellular space] => H+ [cytosol] + Spermidine [extracellular space]. Spermidine transport out via proton antiport, encoded by WP_028070291.1.
- 2 H+ [extracellular space] + Succinate [extracellular space] => 2 H+ [cytosol] + Succinate [cytosol]. Succinate transport via proton symport (2 H), encoded by dctA [WP_028070042_1].
- H+ [extracellular space] + Succinate [extracellular space] <=> H+ [cytosol] + Succinate [cytosol]. Succinate transport via proton symport, encoded by FGL37_RS22785 [WP_028068248_1].
- Urea [extracellular space] <=> Urea [cytosol]. Urea transport via facilitate diffusion, encoded by FGL37_RS15370 [WP_028069139_1].
- H+ [extracellular space] + Uridine [extracellular space] => H+ [cytosol] + Uridine [cytosol]. Uridine transport in via proton symport, encoded by FGL37_RS13025 [WP_028072296_1].
- H+ [extracellular space] + Xanthosine [extracellular space] <=> H+ [cytosol] + Xanthosine [cytosol]. Xanthosine transport in via proton symport, encoded by FGL37_RS13025 [WP_028072296_1].

Genes: FGL37_RS19705, WP_081817954.1, FGL37_RS18865, FGL37_RS12440, dctA, WP_028070861.1, FGL37_RS13025, fucP, FGL37_RS15370, FGL37_RS19840, FGL37_RS05240, FGL37_RS18875, FGL37_RS13210, FGL37_RS18870, FGL37_RS20290, mnhG, FGL37_RS10545, FGL37_RS10550, FGL37_RS10555, FGL37_RS10560, FGL37_RS10565, FGL37_RS10570, FGL37_RS10730, FGL37_RS01690, FGL37_RS19540, pnuC, FGL37_RS08010, FGL37_RS17315, FGL37_RS01510, WP_028070291.1, FGL37_RS22785